# phenindione pharmacodynamics pathway

Organism: Ictidomys tridecemlineatus
Source: Rat Genome Database Pathway Ontology annotations
Evidence codes: ISO sequence orthology

The pathway of phenindione-target interaction and of the biochemical or physiological responses to drug. Phenindione is used as anticoagulant that antagonizes the vitamin K dependent clotting pathway. Genetic variations can cause differences in the response of the organism to the drug.

Genes annotated directly: ISO from SMPDB (20):
F11, Col1a1, Fgb, Fga, Klkb1, F12, F13b, F3, F5, Ggcx, Fgg, F13a1, Plg, F10, F8, F7, Plat, Vkorc1, F2, F9

Identifier: PW:0002494
Parent terms: is a phenindione drug pathway
